NAD metabolism in Mageeibacillus indolicus 0009 5
Subsystem of AGORA2 Mageeibacillus indolicus 0009 5, a genome-scale metabolic model of Mageeibacillus indolicus 0009 5, version 2.01. It holds 11 reactions and 8 genes.
Reactions are grouped by the subsystem they have in other AGORA2 strains.

reaction | equation | compartment | EC | gene rule | PMID
NADK: NAD Kinase | ATP + Nicotinamide adenine dinucleotide → ADP + proton + Nicotinamide adenine dinucleotide phosphate | cytoplasm | 2.7.1.23 | HMPREF1632_RS04150 | -
NADK2: NAD kinase (dTTP) | dTTP + Nicotinamide adenine dinucleotide → dTDP + proton + Nicotinamide adenine dinucleotide phosphate | cytoplasm | 2.7.1.23 | HMPREF1632_RS04150 | -
NPR: NADH peroxidase | Hydrogen peroxide + proton + Nicotinamide adenine dinucleotide - reduced → 2 Water + Nicotinamide adenine dinucleotide | cytoplasm | - | HMPREF1632_RS04050 | -
PNP: Purine-Nucleoside Phosphorylase | hydrogenphosphate + N-Ribosylnicotinamide ⇌ proton + Nicotinamide + alpha-D-Ribose 1-phosphate | cytoplasm | 2.4.2.-, 2.4.2.1 | HMPREF1632_RS02970 or HMPREF1632_RS05115 | -
NNAM: nicotinamidase | Water + Nicotinamide → Nicotinate + Ammonium | cytoplasm | 3.5.1.19 | HMPREF1632_RS00040 | -
NAPRT: NAPRTase | proton + Nicotinate + 5-Phospho-alpha-D-ribose 1-diphosphate → Nicotinate D-ribonucleotide + Diphosphate | cytoplasm | 2.4.2.11 | HMPREF1632_RS04435 | -
NNATr: Nicotinate-Nucleotide Adenylyltransferase | ATP + proton + Nicotinate D-ribonucleotide → Deamino-NAD+ + Diphosphate | cytoplasm | 2.7.7.1, 2.7.7.18 | HMPREF1632_RS02310 | -
NADS1: NAD synthase (nh3) | ATP + Deamino-NAD+ + Ammonium → AMP + proton + Nicotinamide adenine dinucleotide + Diphosphate | cytoplasm | 6.3.1.5, 6.3.5.1 | HMPREF1632_RS07810 | -
NADS2: NAD Synthase (Glutamine-Hydrolysing) | ATP + Deamino-NAD+ + L-glutamine + Water → AMP + L-glutamate + proton + Nicotinamide adenine dinucleotide + Diphosphate | cytoplasm | 6.3.5.1 | HMPREF1632_RS07810 | -
NNDMBRT: Nicotinate-nucleotide dimethylbenzimidazole phosphoribosyltransferase | 5,6-Dimethylbenzimidazole + Nicotinate D-ribonucleotide → N1-(5-Phospho-alpha-D-ribosyl)-5,6-dimethylbenzimidazole + proton + Nicotinate | cytoplasm | 2.4.2.21 | - | -
NP1_r: nucleotide phosphatase | proton + Nicotinate + alpha-D-Ribose 1-phosphate ⇌ Nicotinate D-ribonucleoside + hydrogenphosphate | cytoplasm | 2.4.2.1 | HMPREF1632_RS02970 | -